A KEGG organism pathway
Organism: Maniola jurtina (meadow brown) (Eukaryotes > Animals > Insects > Lepidoptera)
Projected from a reference pathway through KEGG orthologs, so not all of it need apply to this organism.

## Reaction sequence 1
(1) L-Methionine => S-Adenosyl-L-methionine. Orthophosphate + Diphosphate + S-Adenosyl-L-methionine <=> ATP + L-Methionine + H2O (R00177, EC 2.5.1.6). Catalysed by S-adenosylmethionine synthetase: Sam-S (123867636).
(2) S-Adenosyl-L-methionine => S-Adenosyl-L-homocysteine. S-Adenosyl-L-methionine + DNA cytosine <=> S-Adenosyl-L-homocysteine + 5-Methylcytosine in DNA (R04858, EC 2.1.1.37). Catalysed by DNA (cytosine-5)-methyltransferase 1: Dnmt1 (123872649), 123880156, 123880636.
(3) S-Adenosyl-L-homocysteine => L-Homocysteine. S-Adenosyl-L-homocysteine + H2O <=> Adenosine + L-Homocysteine (R00192, EC 3.13.2.1). Catalysed by adenosylhomocysteinase: Ahcy (123875326), AhcyL1 (123879137).
(4) L-Serine + L-Homocysteine => L-Cystathionine. L-Serine + L-Homocysteine <=> L-Cystathionine + H2O (R01290, EC 4.2.1.22). Catalysed by cystathionine beta-synthase: 123874890, 123874891.

## Reaction sequence 2 (genes listed for only part of it)
(1) L-Methionine => S-Adenosyl-L-methionine. Reaction R00177 (Sam-S), as in step 1 of reaction sequence 1.
(2) S-Adenosyl-L-methionine => S-Adenosylmethioninamine. S-Adenosyl-L-methionine + H+ <=> S-Adenosylmethioninamine + CO2 (R00178, EC 4.1.1.50). Catalysed by S-adenosylmethionine decarboxylase: SamDC (123873726).
(3) S-Adenosylmethioninamine => 5'-Methylthioadenosine. S-Adenosylmethioninamine + Putrescine <=> 5'-Methylthioadenosine + Spermidine (R01920, EC 2.5.1.16). Catalysed by spermidine synthase: SpdS (123869923).
(4) 5'-Methylthioadenosine => 5-Methylthio-D-ribose. Reaction R01401. No gene is listed for this step.
(5) 5-Methylthio-D-ribose => S-Methyl-5-thio-D-ribose 1-phosphate. Reaction R04143. No gene is listed for this step.
- Alternative to steps 4-5: 5'-Methylthioadenosine => S-Methyl-5-thio-D-ribose 1-phosphate. 5'-Methylthioadenosine + Orthophosphate <=> Adenine + S-Methyl-5-thio-D-ribose 1-phosphate (R01402, EC 2.4.2.28). Catalysed by 5'-methylthioadenosine phosphorylase: Mtap (123865365).
(6) S-Methyl-5-thio-D-ribose 1-phosphate <=> S-Methyl-5-thio-D-ribulose 1-phosphate (R04420, EC 5.3.1.23). Catalysed by methylthioribose-1-phosphate isomerase: 123867358.
(7) S-Methyl-5-thio-D-ribulose 1-phosphate => 2,3-Diketo-5-methylthiopentyl-1-phosphate. S-Methyl-5-thio-D-ribulose 1-phosphate <=> 2,3-Diketo-5-methylthiopentyl-1-phosphate + H2O (R07392, EC 4.2.1.109). Catalysed by methylthioribulose-1-phosphate dehydratase: 123869989.
(8) 2,3-Diketo-5-methylthiopentyl-1-phosphate => 2-Hydroxy-3-keto-5-methylthiopentenyl-1-phosphate. Reaction R07393. No gene is listed for this step.
(9) 2-Hydroxy-3-keto-5-methylthiopentenyl-1-phosphate => 1,2-Dihydroxy-5-(methylthio)pent-1-en-3-one. Reaction R07394. No gene is listed for this step.
(10) 1,2-Dihydroxy-5-(methylthio)pent-1-en-3-one => 4-Methylthio-2-oxobutanoic acid. 1,2-Dihydroxy-5-(methylthio)pent-1-en-3-one + Oxygen <=> 4-Methylthio-2-oxobutanoic acid + Formate (R07364, EC 1.13.11.54). Catalysed by 1,2-dihydroxy-3-keto-5-methylthiopentene dioxygenase: Adi1 (123877462).
(11) 4-Methylthio-2-oxobutanoic acid => L-Methionine. 4-Methylthio-2-oxobutanoic acid + L-Glutamate <=> L-Methionine + 2-Oxoglutarate (R07396, EC 2.6.1.5). Catalysed by tyrosine aminotransferase: Tat (123868670).

## Further reactions
- L-Cystathionine => L-Homocysteine. L-Cystathionine + H2O <=> L-Homocysteine + Ammonia + Pyruvate (R01286, EC 4.4.1.13). Catalysed by kynurenine---oxoglutarate transaminase / cysteine-S-conjugate beta-lyase / glutamine---phenylpyruvate transaminase: Kyat (123881303).
- L-Cystathionine <=> L-Cysteine. L-Cystathionine + H2O <=> L-Cysteine + Ammonia + 2-Oxobutanoate (R01001, EC 4.4.1.1). Catalysed by cystathionine gamma-lyase: Cth (123877269).
- O-Acetyl-L-serine + Hydrogen sulfide => L-Cysteine. O-Acetyl-L-serine + Hydrogen sulfide <=> L-Cysteine + Acetate (R00897, EC 2.5.1.47). Catalysed by cysteine synthase: 123868496, 123868498.
- S-Adenosyl-L-methionine => S-Adenosyl-L-homocysteine. S-Adenosyl-L-methionine + Glycine <=> S-Adenosyl-L-homocysteine + Sarcosine (R00367, EC 2.1.1.20). Catalysed by glycine N-methyltransferase: 123866497.
- S-Adenosylmethioninamine => 5'-Methylthioadenosine. S-Adenosylmethioninamine + Spermidine <=> 5'-Methylthioadenosine + Spermine (R02869, EC 2.5.1.22). Catalysed by spermine synthase: Sms (123866961).
- 1,2-Dihydroxy-5-(methylthio)pent-1-en-3-one => 3-(Methylthio)propanoate. 1,2-Dihydroxy-5-(methylthio)pent-1-en-3-one + Oxygen <=> 3-(Methylthio)propanoate + Formate + CO (R07363, EC 1.13.11.53). Catalysed by 1,2-dihydroxy-3-keto-5-methylthiopentene dioxygenase: Adi1.
- L-Homocysteine => L-Methionine. S-Methyl-L-methionine + L-Homocysteine <=> 2 L-Methionine (R11063, EC 2.1.1.10). Catalysed by homocysteine S-methyltransferase: 123872060, 123875615.
- 2-Oxobutanoate <=> (S)-2-Aminobutanoate. (S)-2-Aminobutanoate + 2-Oxoglutarate <=> 2-Oxobutanoate + L-Glutamate (R10991, EC 2.6.1.42). Catalysed by branched-chain amino acid aminotransferase: Bcat (123866137).
- (S)-2-Aminobutanoate => gamma-L-Glutamyl-L-2-aminobutyrate. ATP + L-Glutamate + (S)-2-Aminobutanoate <=> ADP + Orthophosphate + gamma-L-Glutamyl-L-2-aminobutyrate (R10993, EC 6.3.2.2). Catalysed by glutamate---cysteine ligase catalytic subunit: Gclc (123864296); glutamate---cysteine ligase regulatory subunit: Gclm (123865163).
- gamma-L-Glutamyl-L-2-aminobutyrate => Ophthalmate. ATP + gamma-L-Glutamyl-L-2-aminobutyrate + Glycine <=> ADP + Orthophosphate + Ophthalmate (R10994, EC 6.3.2.3). Catalysed by glutathione synthase: 123865396.
- 2-Oxobutanoate <=> (S)-2-Aminobutanoate. L-Alanine + 2-Oxobutanoate <=> Pyruvate + (S)-2-Aminobutanoate (R10992, EC 2.6.1.44). Catalysed by alanine-glyoxylate transaminase / (R)-3-amino-2-methylpropionate-pyruvate transaminase: 123868509.
- L-Cysteine <=> Pyruvate. L-Cysteine + H2O <=> Hydrogen sulfide + Pyruvate + Ammonia (R00782, EC 4.4.1.1, 4.4.1.13). Catalysed by kynurenine---oxoglutarate transaminase / cysteine-S-conjugate beta-lyase / glutamine---phenylpyruvate transaminase: Kyat; cystathionine gamma-lyase: Cth.
- L-Cysteine => 3-Sulfino-L-alanine. L-Cysteine + Oxygen <=> 3-Sulfino-L-alanine (R00893, EC 1.13.11.20). Catalysed by cysteine dioxygenase: 123879146.
- 3-Sulfino-L-alanine => 3-Sulfinylpyruvate. 3-Sulfino-L-alanine + 2-Oxoglutarate <=> 3-Sulfinylpyruvate + L-Glutamate (R02619, EC 2.6.1.1). Catalysed by aspartate aminotransferase, cytoplasmic: Got1 (123864387); aspartate aminotransferase, mitochondrial: Got2 (123865345).
- Mercaptopyruvate => 3-Mercaptolactate. 3-Mercaptolactate + NAD+ <=> Mercaptopyruvate + NADH + H+ (R03104, EC 1.1.1.27). Catalysed by L-lactate dehydrogenase: Ldh (123880271).
- L-Cysteine <=> Mercaptopyruvate. L-Cysteine + 2-Oxoglutarate <=> Mercaptopyruvate + Glutamate (R00896, EC 2.6.1.1). Catalysed by aspartate aminotransferase, cytoplasmic: Got1; aspartate aminotransferase, mitochondrial: Got2.
- L-Cysteate <=> 3-Sulfopyruvate. L-Cysteate + 2-Oxoglutarate <=> 3-Sulfopyruvate + L-Glutamate (R02433, EC 2.6.1.1). Catalysed by aspartate aminotransferase, cytoplasmic: Got1; aspartate aminotransferase, mitochondrial: Got2.
- L-Cystine => Thiocysteine. L-Cystine + H2O <=> Pyruvate + Ammonia + Thiocysteine (R02408, EC 4.4.1.1, 4.4.1.13). Catalysed by kynurenine---oxoglutarate transaminase / cysteine-S-conjugate beta-lyase / glutamine---phenylpyruvate transaminase: Kyat; cystathionine gamma-lyase: Cth.
- O-Phospho-L-serine <=> 3-Phosphonooxypyruvate. O-Phospho-L-serine + 2-Oxoglutarate <=> 3-Phosphonooxypyruvate + L-Glutamate (R04173, EC 2.6.1.52). Catalysed by phosphoserine aminotransferase: Psat1 (123867890), 123867891.
- 3-Phosphonooxypyruvate <=> 3-Phospho-D-glycerate. 3-Phospho-D-glycerate + NAD+ <=> 3-Phosphonooxypyruvate + NADH + H+ (R01513, EC 1.1.1.95). Catalysed by D-3-phosphoglycerate dehydrogenase / 2-oxoglutarate reductase: 123880030.
- O-Phospho-L-serine => L-Cysteine. O-Phospho-L-serine + Hydrogen sulfide <=> L-Cysteine + Orthophosphate (R07274, EC 2.5.1.47). Catalysed by cysteine synthase: 123868496, 123868498.
- (2R)-3-Sulfolactate <=> 3-Sulfopyruvate. (2R)-3-Sulfolactate + NAD+ <=> 3-Sulfopyruvate + NADH + H+ (R07136, EC 1.1.1.37). Catalysed by malate dehydrogenase: Mdh1 (123869697); malate dehydrogenase: Mdh2 (123870681), 123872344, 123873846.

## Compounds on the reference map, across all species
S-Adenosyl-L-methionine; S-Adenosyl-L-homocysteine; Pyruvate; L-Alanine; L-Aspartate; Glutathione; Sulfate; L-Serine; L-Methionine; Sulfite; L-Cysteine; 2-Oxobutanoate; L-Homocysteine; 5'-Methylthioadenosine; 3-Phospho-D-glycerate; L-Homoserine; Hydrogen sulfide; Methanethiol; L-Aspartate 4-semialdehyde; L-Cystine; L-Cysteate; 3-Sulfino-L-alanine; D-Cysteine; Mercaptopyruvate; O-Acetyl-L-serine; O-Phospho-L-serine; O-Acetyl-L-homoserine; O-Succinyl-L-homoserine; S-Adenosylmethioninamine; 4-Methylthio-2-oxobutanoic acid; 1-Aminocyclopropane-1-carboxylate; L-Homocystine; Thiocysteine; Dehydroalanine; L-Cystathionine; (S)-2-Aminobutanoate; L-Methionine S-oxide; 4-Phospho-L-aspartate; 5-Methylthio-D-ribose; N-Formylmethionine; 3-Phosphonooxypyruvate; S-Inosyl-L-homocysteine; S-Ribosyl-L-homocysteine; S-Methyl-5-thio-D-ribose 1-phosphate; S-Methyl-5-thio-D-ribulose 1-phosphate; Nicotianamine; Aminoacyl-L-methionine; S-Glutathionyl-L-cysteine; 3-Sulfinylpyruvate; 3-Sulfopyruvate; 3-Mercaptolactate; S-Sulfo-L-cysteine; Ethylene; 3-(Methylthio)propanoate; Sulfur dioxide; 1-Deoxy-D-xylulose 5-phosphate; HSO3-; (S)-3-Sulfolactate; (2R)-3-Sulfolactate; 1,2-Dihydroxy-5-(methylthio)pent-1-en-3-one; 2,3-Diketo-5-methylthiopentyl-1-phosphate; 2-Hydroxy-3-keto-5-methylthiopentenyl-1-phosphate; N-Acyl-L-homoserine lactone; 5'-S-Methyl-5'-thioinosine; gamma-L-Glutamyl-L-2-aminobutyrate; Ophthalmate; S-Methyl-1-thio-D-xylulose 5-phosphate

The pathway described above: Cysteine and methionine metabolism - Maniola jurtina (meadow brown)
KEGG pathway mju00270
Class: Metabolism > Amino acid metabolism

Cysteine and methionine are sulfur-containing amino acids. Cysteine is synthesized from serine through different pathways in different organism groups. In bacteria and plants, cysteine is converted from serine (via acetylserine) by transfer of hydrogen sulfide. In animals, methionine-derived homocysteine is used as sulfur source and its condensation product with serine (cystathionine) is converted to cysteine. Cysteine is metabolized to pyruvate in multiple routes. Methionine is an essential amino acid, which animals cannot synthesize. In bacteria and plants, methionine is synthesized from aspartate. S-Adenosylmethionine (SAM), synthesized from methionine and ATP, is a methyl group donor in many important transfer reactions including DNA methylation for regulation of gene expression. SAM may also be used to regenerate methionine in the methionine salvage pathway.

## Modules complete in this genome
- Methionine degradation (M00035)
- Cysteine biosynthesis, homocysteine + serine => cysteine (M00338)

## Related pathways
- Glycolysis / Gluconeogenesis; Alanine, aspartate and glutamate metabolism; Glycine, serine and threonine metabolism; Valine, leucine and isoleucine biosynthesis; Taurine and hypotaurine metabolism; Glutathione metabolism; Pyruvate metabolism; Propanoate metabolism; Pantothenate and CoA biosynthesis; Terpenoid backbone biosynthesis; Sulfur metabolism
